Organism: Arabidopsis thaliana
Source: PlantRegMap
Method: promoter scan with the factor's binding motif, no further support

Genes with the motif in their promoter (355):
ACA4, ACYB-2, AGO9, AILP1, AOC3, APG8H, APRR4, ARI11, ARP4, ASG1, AT-HSFA7B, AT1G01453, AT1G01880, AT1G02074, AT1G04150, AT1G04645, AT1G07970, AT1G09176, AT1G11940, AT1G12490, AT1G13830, AT1G13990, AT1G15480, AT1G17910, AT1G18030,
AT1G20070, AT1G20890, AT1G21475, AT1G23890, AT1G25520, AT1G27050, AT1G27290, AT1G27330, AT1G28610, AT1G31670, AT1G32000, AT1G32010, AT1G33910, AT1G35430, AT1G35614, AT1G43624, AT1G43722, AT1G48690, AT1G50630, AT1G52390, AT1G52905, AT1G55630, AT1G55805, AT1G55830, AT1G58602,
AT1G60080, AT1G60890, AT1G61097, AT1G61100, AT1G61640, AT1G62290, AT1G62880, AT1G63340, AT1G65870, AT1G66290, AT1G66330, AT1G71110, AT1G72175, AT1G74088, AT1G76610, AT1G76870, AT2G01410, AT2G02440, AT2G05760, AT2G11405, AT2G13720, AT2G14080, AT2G24690, AT2G24692, AT2G25520,
AT2G29070, AT2G32200, AT2G32560, AT2G33585, AT2G38500, AT2G42100, AT2G43370, AT2G45590, AT2G47370, AT2G47680, AT2G47690, AT3G01560, AT3G04760, AT3G04850, AT3G06470, AT3G08820, AT3G10530, AT3G12150, AT3G12290, AT3G13280, AT3G14410, AT3G15220, AT3G18640, AT3G18770, AT3G20280,
AT3G20700, AT3G21300, AT3G27770, AT3G31051, AT3G32940, AT3G42660, AT3G45040, AT3G45050, AT3G46430, AT3G46600, AT3G47840, AT3G49210, AT3G50650, AT3G50651, AT3G50695, AT3G51130, AT3G51171, AT3G51870, AT3G53950, AT3G54000, AT3G57060, AT3G57062, AT3G58090, AT3G60370, AT3G60940,
AT3G61028, AT3G61520, AT3G62220, AT3G62470, AT3G62540, AT3G62790, AT3G66652, AT4G00580, AT4G04190, AT4G07380, AT4G08430, AT4G11350, AT4G11550, AT4G11911, AT4G12870, AT4G16630, AT4G17560, AT4G17720, AT4G20930, AT4G23635, AT4G24030, AT4G24290, AT4G26950, AT4G27585, AT4G28240,
AT4G30600, AT4G30780, AT4G30940, AT4G31441, AT4G31615, AT4G32970, AT4G33540, AT4G33625, AT4G33960, AT4G34790, AT4G37440, AT4G38480, AT5G01215, AT5G03360, AT5G03890, AT5G05050, AT5G05550, AT5G09430, AT5G10740, AT5G10745, AT5G13880, AT5G14790, AT5G14820, AT5G14880, AT5G15420,
AT5G15700, AT5G15710, AT5G15805, AT5G15810, AT5G16250, AT5G19100, AT5G20430, AT5G21900, AT5G22520, AT5G23200, AT5G28370, AT5G28460, AT5G28465, AT5G28810, AT5G35730, AT5G38190, AT5G39570, AT5G40050, AT5G40860, AT5G40880, AT5G41940, AT5G45210, AT5G45570, AT5G49120, AT5G49200,
AT5G49210, AT5G51110, AT5G51260, AT5G54940, AT5G55180, AT5G55840, AT5G56865, AT5G57300, AT5G60430, AT5G61590, AT5G62570, AT5G64780, AT5G64790, AT5G65609, ATHM3, ATLP-1, ATMG00550, ATS1, BAG7, BBX9, BEE3, BGAL12, BGLU11, BIO2, BPEp,
BRU6, BT2, bZIP48, BZR1, CAMBP25, CAS1, CDT1B, CFM3A, CHR42, cICDH, CIP1, CIPK9, CNGC18, COR314-TM2, cpHsc70-1, CRL1, CSY3, CXIP1, CXIP2, CYP71A25, CYP71B23, DAF1, DAR5, DCP2, ddf2,
DEG2, DGD1, DMS11, dNK, DXPS3, EDA2, EDR1, ELF9, emb2734, EPC1, ETL1, EXPB1, FD1, Fes1B, FLA1, G3Pp4, GA3OX4, GAMMA-ADAPTIN 1, GBF2, GBSS1, GDU1, GGH1, GLCAK, GLR5, GOX2,
GSK1, GSTF6, GTE2, GTE7, HSFA7A, HSFB2A, HY2, ICS2, IRE1A, KEA3, KIPK, KUP5, LAF3, LIN2, MIR166b, MYB120, NAC001, NAC004, NAC006, NAC095, NAGS2, NdhL, NGA2, NIA1, NRT2.3,
OASA2, OCT5, OFP1, OFP4, PAP26, PAPS1, PCME, PIP1A, PKS4, PRA1.G1, PSBTN, PUP10, RAB1A, RABA4C, RBL, RBR1, RDR1, RHF2A, RLM3, RMV1, RPK1, RPN1A, RPP13, RPS15, RPT2,
SAG20, SAUR28, SBE2.1, SERK4, SNRK2.10, SPIK, SULTR3;2, SYP23, TAAC, TCL2, TFIIB, TFIIIA, TGG3, TIC, TIL, TIM17-3, TIP2;2, TOPP5, TRZ1, UBC25, UBQ10, UMAMIT47, VAMP721, VCR, VEL1,
VIP2, VLN1, WRKY67, XIH, YUC8

Regulon: TCP11 targets
Transcription factor gene: AT5G08330
Family: TCP
Product: TCP family transcription factor
